Riboflavin metabolism - Luteitalea sp. TBR-22
KEGG pathway lub00740
Organism: Luteitalea sp. TBR-22 (Prokaryotes > Bacteria > Acidobacteriota > Luteitalea)
Derived from the reference map by orthology, which does not show that the pathway is active here.
Class: Metabolism > Metabolism of cofactors and vitamins

Riboflavin biosynthesis, plants and bacteria, GTP => riboflavin/FMN/FAD (module M00125, partly present)
(1) GTP => 2,5-Diamino-6-(5-phospho-D-ribosylamino)pyrimidin-4(3H)-one. GTP + 4 H2O <=> Formate + 2,5-Diamino-6-(5-phospho-D-ribosylamino)pyrimidin-4(3H)-one + 2 Orthophosphate (R00425, EC 3.5.4.25). Catalysed by 3,4-dihydroxy 2-butanone 4-phosphate synthase / GTP cyclohydrolase II: ribA (TBR22_A31240).
(2) 2,5-Diamino-6-(5-phospho-D-ribosylamino)pyrimidin-4(3H)-one => 5-Amino-6-(5'-phosphoribosylamino)uracil. 2,5-Diamino-6-(5-phospho-D-ribosylamino)pyrimidin-4(3H)-one + H2O <=> 5-Amino-6-(5'-phosphoribosylamino)uracil + Ammonia (R03459, EC 3.5.4.26). Catalysed by diaminohydroxyphosphoribosylaminopyrimidine deaminase / 5-amino-6-(5-phosphoribosylamino)uracil reductase: TBR22_A31260.
(3) 5-Amino-6-(5'-phosphoribosylamino)uracil => 5-Amino-6-(5'-phospho-D-ribitylamino)uracil. 5-Amino-6-(5'-phospho-D-ribitylamino)uracil + NADP+ <=> 5-Amino-6-(5'-phosphoribosylamino)uracil + NADPH + H+ (R03458, EC 1.1.1.193). Catalysed by diaminohydroxyphosphoribosylaminopyrimidine deaminase / 5-amino-6-(5-phosphoribosylamino)uracil reductase: TBR22_A31260.
(4) 5-Amino-6-(5'-phospho-D-ribitylamino)uracil => 5-Amino-6-(1-D-ribitylamino)uracil. Reaction R07280. No gene is listed for this step.
(5) New starting compound: D-Ribulose 5-phosphate => L-3,4-Dihydroxybutan-2-one 4-phosphate. D-Ribulose 5-phosphate <=> L-3,4-Dihydroxybutan-2-one 4-phosphate + Formate (R07281, EC 4.1.99.12). Catalysed by 3,4-dihydroxy 2-butanone 4-phosphate synthase / GTP cyclohydrolase II: ribA.
(6) 5-Amino-6-(1-D-ribitylamino)uracil + L-3,4-Dihydroxybutan-2-one 4-phosphate => 6,7-Dimethyl-8-(D-ribityl)lumazine. 5-Amino-6-(1-D-ribitylamino)uracil + L-3,4-Dihydroxybutan-2-one 4-phosphate <=> 6,7-Dimethyl-8-(D-ribityl)lumazine + 2 H2O + Orthophosphate (R04457, EC 2.5.1.78). Catalysed by 6,7-dimethyl-8-ribityllumazine synthase: ribH (TBR22_A33750).
(7) 6,7-Dimethyl-8-(D-ribityl)lumazine => Riboflavin. 2 6,7-Dimethyl-8-(D-ribityl)lumazine <=> Riboflavin + 5-Amino-6-(1-D-ribitylamino)uracil (R00066, EC 2.5.1.9). Catalysed by riboflavin synthase: ribE (TBR22_A31250).
(8) Riboflavin => FMN. ATP + Riboflavin <=> ADP + FMN (R00549, EC 2.7.1.26). Catalysed by riboflavin kinase / FMN adenylyltransferase: ribF (TBR22_A32940).
(9) FMN => FAD. ATP + FMN <=> Diphosphate + FAD (R00161, EC 2.7.7.2). Catalysed by riboflavin kinase / FMN adenylyltransferase: ribF.

Further reactions
* Dimethylallyl phosphate + Reduced FMN => Prenylated FMNH2. Dimethylallyl phosphate + Reduced FMN <=> Prenylated FMNH2 + Orthophosphate (R11225, EC 2.5.1.129). Catalysed by flavin prenyltransferase: ubiX (TBR22_A33570).
* Dimethylallyl diphosphate => Dimethylallyl phosphate. Dimethylallyl diphosphate + H2O <=> Dimethylallyl phosphate + Orthophosphate (R12896, EC 3.6.1.-). Catalysed by ADP-ribose diphosphatase: TBR22_A47990.
